CTP biosynthesis via de novo pathway in Frondihabitans australicus

Class: Pyrimidine metabolism. Proteins placed by automatic annotation (unreviewed entries).

Sub-pathway: UDP from UMP (UMPK route)
Step 1 of 1: UMP kinase (EC 2.7.4.22). Genes: pyrH (C8E83_0794, A0A495ICQ4)
  UMP + ATP = UDP + ADP [RHEA:24400]

Sub-pathway: CTP from UDP
Step 2 of 2: CTP synthase (glutamine hydrolyzing) (EC 6.3.4.2). Genes: pyrG (C8E83_1560, A0A495IEM6)
  UTP + L-glutamine + ATP + H2O = CTP + L-glutamate + ADP + phosphate + 2 H(+) [RHEA:26426]
  UTP + NH4(+) + ATP = CTP + ADP + phosphate + 2 H(+) [RHEA:16597]
  L-glutamine + H2O = L-glutamate + NH4(+) [RHEA:15889]
